Organism: Photobacterium lutimaris. Proteins placed by automatic annotation (unreviewed entries).

Member: anhydro-N-acetylmuramic acid kinase (EC 2.7.1.170). Genes: anmK (C9I99_13015, A0A2T3IYM6)
  1,6-anhydro-N-acetyl-beta-muramate + ATP + H2O = N-acetyl-D-muramate 6-phosphate + ADP + H(+) [RHEA:24952]
Member: N-acetylmuramic acid 6-phosphate etherase (EC 4.2.1.126). Genes: murQ (C9I99_12215, A0A2T3IY64)
  N-acetyl-D-muramate 6-phosphate + H2O = N-acetyl-D-glucosamine 6-phosphate + (R)-lactate [RHEA:26410]

Pathway: 1,6-anhydro-N-acetylmuramate degradation (amino-sugar metabolism) in Photobacterium lutimaris.
